L-leucine biosynthesis in Methylomonas methanica MC09

Class: Amino-acid biosynthesis. Proteins placed by automatic annotation (unreviewed entries).

Sub-pathway: L-leucine from 3-methyl-2-oxobutanoate
Step 1 of 4: 2-isopropylmalate synthase (EC 2.3.3.13). Genes: leuA (Metme_0897, G0A6N4), leuA (Metme_2113, G0A6P7)
  3-methyl-2-oxobutanoate + acetyl-CoA + H2O = (2S)-2-isopropylmalate + CoA + H(+) [RHEA:21524]
Step 2 of 4: 3-isopropylmalate dehydratase (EC 4.2.1.33). Genes: leuC (Metme_4020, F9ZZI0), leuD (Metme_4021, F9ZZI1)
  (2R,3S)-3-isopropylmalate = (2S)-2-isopropylmalate [RHEA:32287]
Step 3 of 4: 3-isopropylmalate dehydrogenase (EC 1.1.1.85). Genes: leuB (Metme_4022, F9ZZI2), Metme_0869 (G0A6K6)
  (2R,3S)-3-isopropylmalate + NAD(+) = 4-methyl-2-oxopentanoate + CO2 + NADH [RHEA:32271]
Step 4 of 4: branched-chain-amino-acid transaminase (EC 2.6.1.42). Genes: ilvE (Metme_2103, G0A658)
  L-isoleucine + 2-oxoglutarate = (S)-3-methyl-2-oxopentanoate + L-glutamate [RHEA:24801]
  L-valine + 2-oxoglutarate = 3-methyl-2-oxobutanoate + L-glutamate [RHEA:24813]
  L-leucine + 2-oxoglutarate = 4-methyl-2-oxopentanoate + L-glutamate [RHEA:18321]
Step 4 of 4: branched-chain-amino-acid transaminase (EC 2.6.1.42). Genes: ilvE (Metme_2569, F9ZXH2)
  L-valine + 2-oxoglutarate = 3-methyl-2-oxobutanoate + L-glutamate [RHEA:24813]
  L-leucine + 2-oxoglutarate = 4-methyl-2-oxopentanoate + L-glutamate [RHEA:18321]
  L-isoleucine + 2-oxoglutarate = (S)-3-methyl-2-oxopentanoate + L-glutamate [RHEA:24801]

Not placed at a step:
Other members. Genes: Metme_0870 (G0A6K7)
